# Vesicle trafficking > post-Golgi trafficking > coat protein recruiting > ARF-GTPase guanyl-nucleotide exchange

Organism: Chara braunii
Source: MapMan bin assignment (PLAZA 5.0)

Vesicle trafficking > post-Golgi trafficking > coat protein recruiting > ARF-GTPase guanyl-nucleotide exchange > ARF-GEF factor (GBF) (1):
CBR_g19322

Vesicle trafficking > post-Golgi trafficking > coat protein recruiting > ARF-GTPase guanyl-nucleotide exchange > ARF-GEF factor (BIG) (2):
CBR_g5727, CBR_g8287

Identifier: 22.3.2.2
Parent bin: Vesicle trafficking > post-Golgi trafficking > coat protein recruiting
Child terms with annotated genes: Vesicle trafficking > post-Golgi trafficking > coat protein recruiting > ARF-GTPase guanyl-nucleotide exchange > ARF-GEF factor (GBF) (1); Vesicle trafficking > post-Golgi trafficking > coat protein recruiting > ARF-GTPase guanyl-nucleotide exchange > ARF-GEF factor (BIG) (2)
